Organism: Malus domestica
Source: MdomesticaCyc enzyme list, placed on PMN pathways by enzyme name (computationally predicted pathway/genome database)

Steps:
1. coenzyme A + acetate + ATP <=> acetyl-CoA + diphosphate + AMP (EC 6.2.1.1)
   enzyme: acetyl-CoA synthetase (AMP-forming), encoded by MD03G1006300, MD09G1000400, MD13G1157200, MD14G1218900, MD16G1158200, MD17G1003300

Genes (6): MD03G1006300, MD09G1000400, MD13G1157200, MD14G1218900, MD16G1158200, MD17G1003300

Pathway name: acetate conversion to acetyl-CoA

Identifier: PWY0-1313
Synonyms: acetic acid conversion to acetyl-CoA
Pathway class: Carboxylic Acid Degradation
Evidence in the reference record: experimental

Summary (from the reference record of this pathway):
This pathway is widely spread, and is found in archaea, bacteria and eukarya.

When halophilic archaebacteria grow on glucose they form acetate which is excreted into the medium. This conversion is catalyzed by the enzyme acetate-CoA ligase (ADP-forming) (see acetate formation from acetyl-CoA II). In stationary phase the cells consume the excreted acetate, in a pathway that involves its conversion back to acetyl-CoA. This reverse reaction is not catalyzed by acetate-CoA ligase (ADP-forming), but by acetyl-CoA synthetase (AMP-forming) [PMID 11409546].

In yeasts, respiratory dissimilation of pyruvate is initiated by its conversion into acetyl-CoA, which occurs either a direct reaction catalyzed by the mitochondrial pyruvate dehydrogenase complex, or via an indirect route, involving pyruvate decarboxylase, acetaldehyde dehydrogenase and acetyl-coenzyme A synthetase [PMID 13522696, 8012582].

Acetate plays multiple roles in the metabolism of Escherichia coli K-12. In the absence of other substrates acetate can serve as a total source of carbon and energy. The acs pathway (named after the acs gene, which encodes acetyl-CoA synthetase (AMP-forming) in this organism) is an inducible pathway that plays a major role in the aerobic utilization of acetate. Mutant strains blocked in the acs pathway grow poorly on acetate. Mutants blocked in both pathways are unable to grow on acetate. Because it is a high-affinity system, the acs pathway is the major scavenger of acetate when extracellular concentrations of it are low. It also enables Escherichia coli to utilize propanoate. Reviewed in Clark, D.P. and John E. Cronan. EcoSal module 3.4.4 [ECOSAL].
